Organism: Daucus carota
Source: MapMan bin assignment (PLAZA 5.0)

Genes assigned to this bin (3):
- DCAR_004477
- DCAR_028678
- DCAR_008161

MapMan bin: Cellular respiration > glycolysis > methylglyoxal degradation > lactoyl-glutathione lyase (GLX1)
Identifier: 2.1.2.1
Parent bin: Cellular respiration > glycolysis > methylglyoxal degradation
